A KEGG organism pathway
Organism: Balaenoptera acutorostrata scammoni (minke whale) (Eukaryotes > Animals > Mammals > Artiodactyla)
Projected from a reference pathway through KEGG orthologs, so not all of it need apply to this organism.

## Interactions and regulation (reference wiring, genes placed by orthology)
Key: -> activation, -| inhibition, => induced expression, =| repressed expression, --- binding, -+- dissociation, ..> indirect effect, -/- lost interaction, ... state change.
LAMC3 group (LAMC3, LAMB4, LAMA2, LAMA1, LAMA3, LAMA5, LAMA4, LAMB1, LAMB2, LAMB3, LAMC1, LAMC2) -> the complex of ITGB1 + ITGA3
VCAM1 -> the complex of ITGA9 + ITGB1
FN1 -> the complex of ITGB1 + ITGA5
FN1 -> the complex of ITGAV + ITGB1
COL1A2 group (COL1A2, COL1A1, COL2A1, COL4A5, COL4A1, COL4A6, COL4A2, COL4A4, COL4A3, COL6A6, COL6A5, COL6A2, COL6A1, COL6A3, COL9A2, COL9A3, COL9A1, 102999723 [COL2A]) -> the complex of ITGB1 + ITGA1
LAMC3 group -> the complex of ITGB1 + ITGA1
COL1A2 group -> the complex of ITGA2 + ITGB1
LAMC3 group -> the complex of ITGA2 + ITGB1
CHAD -> the complex of ITGA2 + ITGB1
RELN -> the complex of ITGB1 + ITGA3
THBS4 group (THBS4, THBS2, COMP, THBS3, THBS1) -> the complex of ITGB1 + ITGA3
LAMC3 group -> the complex of ITGB1 + ITGA6
SPP1 -> the complex of ITGA9 + ITGB1
TNR group (TNR, TNN, TNXB, TNC) -> the complex of ITGA9 + ITGB1
VCAM1 -> the complex of ITGB1 + ITGA4
ICAM4 -> the complex of ITGB1 + ITGA4
MADCAM1 -> the complex of ITGB1 + ITGA4
CDH1 -> the complex of ITGAE + ITGB7
ICAM1 group (ICAM1, ICAM2, ICAM3, ICAM4) -> the complex of ITGAL + ITGB2
C3 -> the complex of ITGAM + ITGB2
ICAM1/ICAM4 -> the complex of ITGAM + ITGB2
FGA/FGB/FGG -> the complex of ITGAM + ITGB2
FN1 -> the complex of ITGA8 + ITGB1
VTN -> the complex of ITGA8 + ITGB1
TNR group -> the complex of ITGA8 + ITGB1
FBN1 -> the complex of ITGB1 + ITGA5
SPP1 -> the complex of ITGB1 + ITGA5
THBS4 group -> the complex of ITGB1 + ITGA5
SPP1 -> the complex of ITGAV + ITGB1
VTN -> the complex of ITGAV + ITGB1
VTN -> the complex of ITGAV + ITGB3
FN1 -> the complex of ITGAV + ITGB3
VWF -> the complex of ITGAV + ITGB3
SPP1 -> the complex of ITGAV + ITGB3
COL1A2 group -> the complex of ITGA10 + ITGB1
COL1A2 group -> the complex of ITGA11 + ITGB1
LAMC3 group -> the complex of ITGB1 + ITGA7
LAMC3 group -> the complex of ITGA6 + ITGB4
FN1 -> the complex of ITGA4 + ITGB7
FN1 -> the complex of ITGB1 + ITGA4
SPP1 -> the complex of ITGB1 + ITGA4
THBS4 group -> the complex of ITGB1 + ITGA4
MADCAM1 -> the complex of ITGA4 + ITGB7
VCAM1 -> the complex of ITGA4 + ITGB7
C3 -> the complex of ITGAX + ITGB2
ICAM1/ICAM4 -> the complex of ITGAX + ITGB2
FGA/FGB/FGG -> the complex of ITGAX + ITGB2
ICAM3 -> the complex of ITGAD + ITGB2
VCAM1 -> the complex of ITGAD + ITGB2
FGA/FGB/FGG -> the complex of ITGAD + ITGB2
the complex of NPNT + FREM2/FREM1 + FRAS1 -> the complex of ITGA8 + ITGB1
FN1 -> the complex of ITGA2B + ITGB3
VWF -> the complex of ITGA2B + ITGB3
THBS4 group -> the complex of ITGA2B + ITGB3
FGA/FGB/FGG -> the complex of ITGA2B + ITGB3
THBS4 group -> the complex of ITGAV + ITGB3
VTN -> the complex of ITGAV + ITGB5
IBSP -> the complex of ITGAV + ITGB5
SPP1 -> the complex of ITGAV + ITGB5
DMP1 -> the complex of ITGAV + ITGB3
FGA/FGB/FGG -> the complex of ITGAV + ITGB3
TGFB1 -> the complex of ITGAV + ITGB5
SPP1 -> the complex of ITGA4 + ITGB7
FN1 -> the complex of ITGAD + ITGB2
VTN -> the complex of ITGA2B + ITGB3
FN1 -> the complex of ITGB6 + ITGAV
TNR group -> the complex of ITGB6 + ITGAV
FN1 -> the complex of ITGB8 + ITGAV
TGFB1 -> the complex of ITGB6 + ITGAV
TGFB1 -> the complex of ITGB8 + ITGAV
CHAD group (LAMC3, CHAD, COL1A2, COL1A1, COL2A1, COL4A5, COL4A1, COL4A6, COL4A2, COL4A4, COL4A3, COL6A6, COL6A5, COL6A2, COL6A1, COL6A3, COL9A2, COL9A3, COL9A1, THBS4, THBS2, COMP, THBS3, FREM2, FREM1, DMP1, FBN1, FGA, FGB, FGG, LAMB4, FN1, NPNT, LAMA2, LAMA1, TNR, TNN, TNXB, TNC, IBSP, ICAM1, ICAM2, ICAM3, ICAM4, LAMA3, LAMA5, LAMA4, LAMB1, LAMB2, LAMB3, LAMC1, LAMC2, RELN, SPP1, TGFB1, THBS1, C3, VCAM1, VTN, VWF, FRAS1, MADCAM1, CDH1, 102999723 [COL2A]) -> the complex of ITGB1 group (ITGB1, ITGB2, ITGB3, ITGB4, ITGB5, ITGB6, ITGB7, ITGB8) + ITGA11 group (ITGA11, ITGA6, ITGA1, ITGA2, ITGA2B, ITGA3, ITGA4, ITGA5, ITGA7, ITGA9, ITGAD, ITGAE, ITGAL, ITGAM, ITGAV, ITGAX, ITGA10, ITGA8)
the complex of ITGB1 group + ITGA11 group -> FLNA/FLNB; TLN1/TLN2; VCL; PXN; ACTN1/ACTN4; FERMT2/FERMT1/FERMT3; the complex of PARVA/PARVB/PARVG + LIMS1/LIMS2 + ILK; PTK2; SRC
PXN -> ACTG1/ACTB
VCL -> ACTG1/ACTB
TLN1/TLN2 -> ACTG1/ACTB
FLNA/FLNB -> ACTG1/ACTB
the complex of PARVA/PARVB/PARVG + LIMS1/LIMS2 + ILK -> ACTG1/ACTB; ARHGEF6
ARHGEF6 -> RAC1/RAC2/RAC3; CDC42
CDC42 -> ACTG1/ACTB (indirect effect)
RAC1/RAC2/RAC3 -> ACTG1/ACTB (indirect effect)
ACTN1/ACTN4 -> ACTG1/ACTB
SRC -> PIK3R1 group (PIK3R1, PIK3R3, PIK3R2, PIK3CA, PIK3CB, PIK3CD)
PIK3R1 group -> AKT3/AKT2/AKT1 (indirect effect)
AKT3/AKT2/AKT1 -> MTOR (phosphorylation)
PTK2 -> PIK3R1 group
ILK -| GSK3B (phosphorylation)
ILK -> AKT3/AKT2/AKT1 (phosphorylation)
GSK3B -| CTNNB1 (phosphorylation)
CTNNB1 -> CCND1/CCND2/CCND3 (indirect effect)
EGF group (EGF, VEGFD, VEGFC, HGF, IGF1, PDGFA, PDGFB, PGF, PDGFD, PDGFC, VEGFA, VEGFB) -> EGFR group (EGFR, ERBB2, FLT1, FLT4, IGF1R, KDR, MET, PDGFRA, PDGFRB)
EGFR group --- NCK2
NCK2 --- LIMS1/LIMS2

## Genes
PIK3CA (103012691): phosphatidylinositol-4,5-bisphosphate 3-kinase catalytic subunit alpha [K00922; EC 2.7.1.153]
PIK3CB (103012931): phosphatidylinositol-4,5-bisphosphate 3-kinase catalytic subunit beta [K00922; EC 2.7.1.153]
PIK3CD (103014043): phosphatidylinositol-4,5-bisphosphate 3-kinase catalytic subunit delta [K00922; EC 2.7.1.153]
CTNNB1 (103019097): catenin beta 1 [K02105]
PIK3R1 (103007464): phosphoinositide-3-kinase regulatory subunit 1 [K02649]
PIK3R3 (103008077): phosphoinositide-3-kinase regulatory subunit 3 [K02649]
PIK3R2 (103009307): phosphoinositide-3-kinase regulatory subunit 2 [K02649]
GSK3B (102998893): glycogen synthase kinase 3 beta [K03083; EC 2.7.11.26]
VWF (103021101): von Willebrand factor [K03900]
FGA (103000357): fibrinogen alpha chain [K03903]
FGB (103000076): fibrinogen beta chain [K03904]
FGG (103005528): fibrinogen gamma-B chain-like [K03905]
C3 (103011779): complement C3 [K03990]
EGF (103004366): epidermal growth factor [K04357]
PDGFA (103005337): platelet derived growth factor subunit A [K04359]
EGFR (103017029): epidermal growth factor receptor [K04361; EC 2.7.10.1]
PDGFRA (102998016): platelet derived growth factor receptor alpha [K04363; EC 2.7.10.1]
RAC1 (103007995): ras-related C3 botulinum toxin substrate 1 (rho family, small GTP binding protein Rac1) [K04392]
CDC42 (103008817): cell division cycle 42 [K04393]
FLNA (103000025): filamin A [K04437]
AKT3 (103002026): AKT serine/threonine kinase 3 [K04456; EC 2.7.11.1]
AKT2 (103004139): AKT serine/threonine kinase 2 [K04456; EC 2.7.11.1]
AKT1 (103013147): AKT serine/threonine kinase 1 [K04456; EC 2.7.11.1]
CCND1 (103013404): cyclin D1 [K04503]
THBS4 (102998613): thrombospondin 4 [K04659]
THBS2 (102999752): thrombospondin 2 [K04659]
COMP (103007252): cartilage oligomeric matrix protein [K04659]
THBS3 (103007962): thrombospondin 3 [K04659]
ERBB2 (103002640): erb-b2 receptor tyrosine kinase 2 [K05083; EC 2.7.10.1]
IGF1R (103015537): insulin like growth factor 1 receptor [K05087; EC 2.7.10.1]
PDGFRB (103019883): platelet derived growth factor receptor beta [K05089; EC 2.7.10.1]
FLT1 (103015874): fms related tyrosine kinase 1 [K05096; EC 2.7.10.1]
FLT4 (103004554): fms related tyrosine kinase 4 [K05097; EC 2.7.10.1]
KDR (102999852): kinase insert domain receptor [K05098; EC 2.7.10.1]
MET (103002086): MET proto-oncogene, receptor tyrosine kinase [K05099; EC 2.7.10.1]
VEGFA (103008131): vascular endothelial growth factor A [K05448]
VEGFD (103007348): vascular endothelial growth factor D [K05449]
VEGFC (103014140): vascular endothelial growth factor C [K05449]
PDGFD (103015925): platelet derived growth factor D [K05450]
PDGFC (103019677): platelet derived growth factor C [K05450]
IGF1 (103014780): insulin like growth factor 1 [K05459]
HGF (102997605): hepatocyte growth factor [K05460]
LAMC1 (102999353): laminin subunit gamma 1 [K05635]
LAMB1 (102997450): laminin subunit beta 1 [K05636]
LAMA2 (102998029): laminin subunit alpha 2 [K05637]
LAMA1 (103011922): laminin subunit alpha 1 [K05637]
CDH1 (102999370): cadherin 1 [K05689]
ACTG1 (103005004): actin gamma 1 [K05692]
ACTB (103015338): actin beta [K05692]
ACTN1 (103010879): actinin alpha 1 [K05699]
ACTN4 (103018854): actinin alpha 4 [K05699]
VCL (103005110): vinculin [K05700]
SRC (103001801): SRC proto-oncogene, non-receptor tyrosine kinase [K05704; EC 2.7.10.2]
FN1 (103018975): fibronectin 1 [K05717]
ITGAL (103015686): integrin subunit alpha L [K05718]
ITGB1 (103008019): integrin subunit beta 1 [K05719]
PTK2 (103013388): protein tyrosine kinase 2 [K05725; EC 2.7.10.2]
ARHGEF6 (103012611): Rac/Cdc42 guanine nucleotide exchange factor 6 [K05729]
PXN (103003171): paxillin [K05760]
COL1A2 (103006766): collagen type I alpha [K06236]
COL1A1 (103019929): collagen type I alpha [K06236]
COL4A5 (103009501): collagen type IV alpha 5 chain [K06237]
COL4A1 (103009884): collagen type IV alpha 1 chain [K06237]
COL4A6 (103009983): collagen type IV alpha 6 chain [K06237]
COL4A2 (103010470): collagen type IV alpha 2 chain [K06237]
COL4A4 (103010606): collagen type IV alpha 4 chain [K06237]
COL4A3 (103020723): collagen type IV alpha 3 chain [K06237]
COL6A6 (103000682): collagen type VI alpha 6 chain [K06238]
COL6A5 (103000952): collagen type VI alpha 5 chain [K06238]
COL6A2 (103005784): collagen type VI alpha 2 chain [K06238]
COL6A1 (103006351): collagen type VI alpha 1 chain [K06238]
COL6A3 (103009925): collagen type VI alpha 3 chain [K06238]
LAMA3 (103004795): laminin, alpha 3/5 [K06240]
LAMA5 (103010510): laminin subunit alpha 5 [K06240]
LAMA3 (103012309): laminin, alpha 3 [K06240]
LAMA4 (103014236): laminin subunit alpha 4 [K06241]
LAMB2 (102999125): laminin subunit beta 2 [K06243]
LAMB3 (103003030): laminin subunit beta 3 [K06244]
LAMB4 (103006714): laminin subunit beta 4 [K06245]
LAMC2 (103005240): laminin subunit gamma 2 [K06246]
LAMC3 (103006188): laminin subunit gamma 3 [K06247]
CHAD (102998876): chondroadherin [K06248]
RELN (102999363): reelin [K06249; EC 3.4.21.-]
SPP1 (103005187): secreted phosphoprotein 1 [K06250]
VTN (103000100): vitronectin [K06251]
TNR (103007093): tenascin R [K06252]
TNN (103011265): tenascin N [K06252]
TNXB (103014899): tenascin XB [K06252]
TNC (103017087): tenascin C [K06252]
IBSP (103005935): integrin binding sialoprotein [K06253]
TLN1 (103012214): talin 1 [K06271]
TLN2 (103016918): talin 2 [K06271]
ILK (103018082): integrin linked kinase [K06272; EC 2.7.11.1]
PARVA (103012293): parvin alpha [K06275]
PARVB (103016934): parvin beta [K06275]
PARVG (103017214): parvin gamma [K06275]
ITGAM (103004729): integrin subunit alpha M [K06461]
ITGAX (103005012): integrin subunit alpha X [K06462]
ITGB2 (103008120): integrin subunit beta 2 [K06464]
ITGA2B (102999724): integrin subunit alpha 2b [K06476]
ITGA1 (103016121): integrin subunit alpha 1 [K06480]
ITGA2 (103016586): integrin subunit alpha 2 [K06481]
ITGA3 (103017998): integrin subunit alpha 3 [K06482]
ITGA4 (103010335): integrin subunit alpha 4 [K06483]
ITGA5 (103011640): integrin subunit alpha 5 [K06484]
ITGA6 (103017654): integrin subunit alpha 6 [K06485]
ICAM3 (103018522): intercellular adhesion molecule 3 [K06486]
ITGAV (103000411): integrin subunit alpha V [K06487]
ICAM1 (103020269): intercellular adhesion molecule 1 [K06490]
ITGB3 (103005345): integrin subunit beta 3 [K06493]
ICAM2 (103016676): intercellular adhesion molecule 2 [K06523]
ITGAE (103011931): integrin subunit alpha E [K06524]
ITGB4 (103016174): integrin subunit beta 4 [K06525]
VCAM1 (103002158): vascular cell adhesion molecule 1 [K06527]
ICAM4 (103019986): intercellular adhesion molecule 4 (Landsteiner-Wiener blood group) [K06581]
ITGA7 (103006781): integrin subunit alpha 7 [K06583]
ITGA8 (103020775): integrin subunit alpha 8 [K06584]
ITGA9 (103013408): integrin subunit alpha 9 [K06585]
ITGA10 (103004608): integrin subunit alpha 10 [K06586]
ITGA11 (103015659): integrin subunit alpha 11 [K06587]
ITGB5 (103010943): integrin subunit beta 5 [K06588]
ITGB6 (103009431): integrin subunit beta 6 [K06589]
ITGB7 (103006205): integrin subunit beta 7 [K06590]
ITGB8 (103005840): integrin subunit beta 8 [K06591]
ITGAD (103005860): integrin subunit alpha D [K06594]
MADCAM1 (103019742): mucosal vascular addressin cell adhesion molecule 1 [K06779]
NPNT (103016656): nephronectin [K06824]
FBN1 (103000226): fibrillin 1 [K06825]
MTOR (103004460): mechanistic target of rapamycin [K07203; EC 2.7.11.1]
RAC2 (103006132): ras-related C3 botulinum toxin substrate 2 (rho family, small GTP binding protein Rac2) [K07860]
RAC3 (103019253): ras-related C3 botulinum toxin substrate 3 (rho family, small GTP binding protein Rac3) [K07861]
COL9A2 (103005462): collagen type IX alpha 2 chain [K08131]
COL9A3 (103019864): collagen type IX alpha 3 chain [K08131]
COL9A1 (103020918): collagen type IX alpha 1 chain [K08131]
CCND2 (103002964): cyclin D2 [K10151]
CCND3 (103007761): cyclin D3 [K10152]
TGFB1 (103002687): transforming growth factor beta 1 [K13375]
THBS1 (103019307): thrombospondin 1 [K16857]
VEGFB (103008905): vascular endothelial growth factor B [K16858]
PGF (103017555): placental growth factor [K16859]
FERMT1 (103003258): fermitin family member 1 [K17082]
FERMT2 (103008810): fermitin family member 2 [K17083]
FERMT3 (103009395): fermitin family member 3 [K17084]
PDGFB (103014878): platelet derived growth factor subunit B [K17386]
102999723: collagen type II alpha [K19719]
COL2A1 (103008168): collagen type II alpha [K19719]
NCK2 (103015169): NCK adaptor protein 2 [K19862]
DMP1 (103006218): dentin matrix acidic phosphoprotein 1 [K23328]
LIMS1 (102999197): LIM zinc finger domain containing 1 [K23354]
LIMS2 (103016909): LIM zinc finger domain containing 2 [K23354]
FRAS1 (103021078): extracelluar matrix protein FRAS1 [K23379]
FREM2 (103020199): FRAS1-related extracelluar matrix protein 1/2 [K23380]
FREM1 (103020495): FRAS1-related extracelluar matrix protein 1/2 [K23380]
FLNB (103018177): filamin B [K27392]

The pathway described above: Integrin signaling - Balaenoptera acutorostrata scammoni (minke whale)
KEGG pathway bacu04518
